Regulon: Achn015881 targets (part 1 of 6)
Species: Actinidia chinensis
Database: PlantRegMap
Method: promoter scan with the factor's binding motif, no further support

Genes with the motif in their promoter (15018):
Achn372351, Achn266831, Achn175891, Achn135791, Achn268311, Achn205991, Achn127191, Achn196331, Achn321441, Achn350231, Achn061241, Achn199491, Achn153521, Achn220151, Achn220161, Achn336741, Achn048661, Achn164401, Achn246831, Achn281261, Achn055921, Achn221991, Achn116051, Achn072721, Achn021761,
Achn067591, Achn108371, Achn096801, Achn191781, Achn033411, Achn001851, Achn200941, Achn199741, Achn295301, Achn372091, Achn182901, Achn170321, Achn146361, Achn295271, Achn376651, Achn283611, Achn057341, Achn199791, Achn353511, Achn185831, Achn143291, Achn065921, Achn048811, Achn344571, Achn099301,
Achn185571, Achn371141, Achn082111, Achn060201, Achn187441, Achn319601, Achn192841, Achn343061, Achn307471, Achn216361, Achn144941, Achn220701, Achn042421, Achn076961, Achn387161, Achn116781, Achn060461, Achn143381, Achn204321, Achn185231, Achn378891, Achn270901, Achn019101, Achn012851, Achn061251,
Achn167821, Achn143721, Achn361741, Achn071591, Achn046301, Achn164521, Achn243861, Achn361661, Achn257331, Achn278431, Achn155571, Achn253431, Achn311551, Achn379081, Achn329321, Achn036131, Achn206771, Achn209501, Achn370771, Achn097001, Achn132731, Achn031951, Achn104421, Achn338081, Achn384561,
Achn086981, Achn123921, Achn183151, Achn196021, Achn204111, Achn223241, Achn136611, Achn316371, Achn103941, Achn014691, Achn172271, Achn051711, Achn148411, Achn013391, Achn166251, Achn201521, Achn143181, Achn263111, Achn183081, Achn154011, Achn181261, Achn051991, Achn298531, Achn187491, Achn000541,
Achn106571, Achn208431, Achn228851, Achn034221, Achn385691, Achn256901, Achn336951, Achn254421, Achn120711, Achn168451, Achn255451, Achn231471, Achn176741, Achn057431, Achn011661, Achn123531, Achn005411, Achn087601, Achn117991, Achn260271, Achn342571, Achn179571, Achn041791, Achn241721, Achn038231,
Achn206831, Achn000651, Achn365181, Achn035041, Achn274841, Achn011121, Achn324491, Achn273231, Achn138681, Achn377711, Achn236071, Achn197111, Achn088881, Achn004341, Achn290261, Achn146241, Achn024651, Achn362381, Achn002731, Achn127831, Achn272521, Achn286651, Achn239231, Achn360241, Achn230551,
Achn022681, Achn381111, Achn087591, Achn011181, Achn300241, Achn186301, Achn115671, Achn233561, Achn051791, Achn290331, Achn219731, Achn173371, Achn307151, Achn269971, Achn215991, Achn047281, Achn335681, Achn046951, Achn147271, Achn308021, Achn102331, Achn003161, Achn228501, Achn101991, Achn064691,
Achn079461, Achn193011, Achn284091, Achn021771, Achn114021, Achn277131, Achn329201, Achn011201, Achn148691, Achn098451, Achn031981, Achn068871, Achn033091, Achn022451, Achn294401, Achn107841, Achn170511, Achn295281, Achn296221, Achn131971, Achn071021, Achn094511, Achn122901, Achn214661, Achn137431,
Achn191971, Achn248051, Achn204701, Achn271361, Achn352541, Achn202641, Achn281661, Achn084041, Achn115881, Achn360581, Achn175701, Achn257211, Achn185701, Achn347011, Achn069591, Achn053451, Achn142121, Achn268291, Achn345711, Achn068831, Achn166821, Achn303551, Achn356131, Achn116411, Achn051781,
Achn192361, Achn264261, Achn116691, Achn048201, Achn347111, Achn043721, Achn143111, Achn056971, Achn378121, Achn107481, Achn252351, Achn354651, Achn240211, Achn282281, Achn248191, Achn285301, Achn171831, Achn380361, Achn034861, Achn016201, Achn385601, Achn057451, Achn162921, Achn191291, Achn176601,
Achn258441, Achn067811, Achn302471, Achn179021, Achn213731, Achn286431, Achn132141, Achn170091, Achn116381, Achn364561, Achn263221, Achn266161, Achn221531, Achn187801, Achn029081, Achn145361, Achn305741, Achn051011, Achn212791, Achn363331, Achn109021, Achn138961, Achn334791, Achn387051, Achn367631,
Achn326891, Achn342121, Achn007611, Achn144371, Achn305811, Achn368631, Achn335231, Achn348731, Achn304251, Achn128501, Achn201351, Achn108271, Achn317731, Achn067601, Achn389001, Achn180511, Achn370471, Achn250951, Achn040671, Achn283631, Achn132711, Achn142561, Achn390511, Achn021801, Achn241251,
Achn087411, Achn253641, Achn305831, Achn118691, Achn221511, Achn085471, Achn167501, Achn280541, Achn008231, Achn075911, Achn211561, Achn227711, Achn049881, Achn377541, Achn277511, Achn077271, Achn315841, Achn171981, Achn027671, Achn118051, Achn192331, Achn247421, Achn153051, Achn085281, Achn207461,
Achn151701, Achn077911, Achn163001, Achn234101, Achn122091, Achn375401, Achn129161, Achn226061, Achn327951, Achn223741, Achn091011, Achn071871, Achn104721, Achn131181, Achn144211, Achn061451, Achn353031, Achn240411, Achn225891, Achn242121, Achn146951, Achn307321, Achn041831, Achn144721, Achn134341,
Achn302301, Achn108151, Achn356401, Achn245421, Achn303021, Achn182021, Achn049401, Achn166781, Achn186541, Achn155801, Achn209971, Achn104881, Achn193971, Achn349281, Achn151631, Achn032141, Achn297911, Achn080191, Achn258231, Achn006151, Achn327281, Achn184981, Achn255181, Achn340661, Achn112811,
Achn310271, Achn156391, Achn243241, Achn322671, Achn375721, Achn124211, Achn184721, Achn189881, Achn171821, Achn307381, Achn088441, Achn170761, Achn265261, Achn251591, Achn344981, Achn331131, Achn323971, Achn051841, Achn041671, Achn022611, Achn206591, Achn245211, Achn141861, Achn037581, Achn221881,
Achn157801, Achn103121, Achn065721, Achn136961, Achn106951, Achn151501, Achn180451, Achn139931, Achn346651, Achn279961, Achn199351, Achn199541, Achn179371, Achn341381, Achn063011, Achn189091, Achn134221, Achn092341, Achn277921, Achn025561, Achn266341, Achn364471, Achn066741, Achn335571, Achn220251,
Achn034671, Achn064321, Achn243251, Achn083721, Achn117671, Achn266091, Achn133981, Achn175751, Achn314801, Achn262811, Achn024331, Achn123721, Achn082281, Achn243701, Achn205301, Achn278531, Achn385051, Achn269511, Achn055571, Achn296921, Achn272011, Achn266901, Achn057771, Achn300761, Achn074951,
Achn336101, Achn133861, Achn058171, Achn266841, Achn080371, Achn201141, Achn186151, Achn201021, Achn091311, Achn238411, Achn197541, Achn372131, Achn169481, Achn322911, Achn165291, Achn206691, Achn159121, Achn241361, Achn258861, Achn201961, Achn094041, Achn216621, Achn135511, Achn253081, Achn093961,
Achn150141, Achn233861, Achn198231, Achn266331, Achn379971, Achn360841, Achn012551, Achn034651, Achn131741, Achn060771, Achn269601, Achn202991, Achn288331, Achn122571, Achn224361, Achn102181, Achn317971, Achn291361, Achn195761, Achn274111, Achn293661, Achn037451, Achn254431, Achn197311, Achn188111,
Achn150861, Achn329071, Achn263461, Achn001281, Achn319171, Achn251961, Achn385361, Achn001821, Achn055531, Achn002221, Achn295111, Achn321181, Achn278881, Achn058941, Achn297381, Achn031541, Achn175371, Achn058121, Achn388841, Achn356141, Achn164741, Achn060401, Achn152251, Achn185431, Achn185521,
Achn105311, Achn347661, Achn346731, Achn167221, Achn236601, Achn006551, Achn228631, Achn135101, Achn140851, Achn274071, Achn258171, Achn262881, Achn366201, Achn121461, Achn128181, Achn120701, Achn294161, Achn062151, Achn279821, Achn369511, Achn148071, Achn299661, Achn204491, Achn196371, Achn234031,
Achn036871, Achn324761, Achn055821, Achn383241, Achn172281, Achn024221, Achn164321, Achn027981, Achn088051, Achn215561, Achn252971, Achn351931, Achn346791, Achn329871, Achn278131, Achn179481, Achn328631, Achn141091, Achn168291, Achn193881, Achn204981, Achn285481, Achn380621, Achn365131, Achn034011,
Achn302811, Achn326261, Achn199501, Achn284221, Achn084571, Achn203041, Achn163081, Achn175931, Achn148631, Achn359741, Achn386061, Achn377951, Achn267261, Achn165701, Achn062741, Achn373661, Achn182661, Achn042891, Achn005811, Achn076991, Achn242311, Achn375571, Achn053981, Achn183541, Achn331811,
Achn116041, Achn229491, Achn089351, Achn064551, Achn102401, Achn093811, Achn091181, Achn295931, Achn316721, Achn172291, Achn056071, Achn330741, Achn320151, Achn014531, Achn328261, Achn003421, Achn265291, Achn355121, Achn195201, Achn130141, Achn037461, Achn147181, Achn273331, Achn225201, Achn246241,
Achn137411, Achn098561, Achn228491, Achn307421, Achn348471, Achn314541, Achn087441, Achn045011, Achn118451, Achn127361, Achn182311, Achn248991, Achn072061, Achn170541, Achn113451, Achn386491, Achn328131, Achn169681, Achn273761, Achn236111, Achn315071, Achn388111, Achn290771, Achn053291, Achn090351,
Achn047791, Achn297701, Achn306761, Achn155981, Achn337581, Achn285671, Achn389611, Achn018781, Achn088031, Achn131891, Achn193521, Achn091471, Achn029631, Achn385061, Achn185981, Achn242431, Achn360141, Achn046711, Achn062371, Achn388131, Achn191801, Achn048671, Achn154771, Achn074881, Achn030721,
Achn270291, Achn117771, Achn284041, Achn062591, Achn305611, Achn111491, Achn076151, Achn101101, Achn076461, Achn116271, Achn325551, Achn362661, Achn026341, Achn313081, Achn020031, Achn257151, Achn373931, Achn382951, Achn217251, Achn338261, Achn175451, Achn091071, Achn167241, Achn383921, Achn269901,
Achn077571, Achn107451, Achn331491, Achn220771, Achn059761, Achn332901, Achn323621, Achn038741, Achn072751, Achn104651, Achn236041, Achn193841, Achn171691, Achn244261, Achn103701, Achn247831, Achn259741, Achn121431, Achn107211, Achn240771, Achn076951, Achn013821, Achn367071, Achn357271, Achn052871,
Achn316421, Achn358171, Achn233821, Achn134111, Achn019821, Achn334011, Achn030731, Achn169491, Achn384891, Achn136971, Achn305411, Achn035131, Achn122831, Achn012451, Achn326951, Achn324101, Achn320971, Achn188351, Achn378101, Achn260041, Achn136461, Achn132771, Achn167661, Achn065901, Achn115041,
Achn360501, Achn131591, Achn131761, Achn032021, Achn332941, Achn267141, Achn172721, Achn162021, Achn152371, Achn387261, Achn050021, Achn270511, Achn042731, Achn105651, Achn187611, Achn100461, Achn301321, Achn215391, Achn015151, Achn076841, Achn313521, Achn008601, Achn010791, Achn343911, Achn334031,
Achn052291, Achn003981, Achn053941, Achn388971, Achn336361, Achn188011, Achn354391, Achn134291, Achn174781, Achn390051, Achn055551, Achn211401, Achn182351, Achn176891, Achn250141, Achn043331, Achn003621, Achn193041, Achn346661, Achn282951, Achn144711, Achn296361, Achn354691, Achn287621, Achn171501,
Achn230201, Achn275921, Achn118851, Achn018151, Achn381791, Achn002021, Achn183811, Achn121101, Achn256081, Achn372611, Achn016801, Achn073471, Achn045771, Achn129351, Achn187371, Achn009221, Achn294511, Achn126511, Achn164361, Achn051551, Achn084021, Achn316701, Achn379801, Achn116911, Achn200131,
Achn284591, Achn382721, Achn073351, Achn199661, Achn103901, Achn357621, Achn154951, Achn052531, Achn122031, Achn078551, Achn073551, Achn118971, Achn203011, Achn201531, Achn209461, Achn132741, Achn371891, Achn266731, Achn154751, Achn321851, Achn277741, Achn011211, Achn164661, Achn297941, Achn150231,
Achn039971, Achn167921, Achn016251, Achn305661, Achn276271, Achn251891, Achn090901, Achn134361, Achn132951, Achn029781, Achn292301, Achn329221, Achn118081, Achn307351, Achn149481, Achn005351, Achn213651, Achn159711, Achn259341, Achn246971, Achn291991, Achn258971, Achn367791, Achn175161, Achn241771,
Achn213511, Achn029091, Achn371481, Achn139191, Achn373921, Achn149171, Achn145151, Achn013151, Achn045721, Achn274271, Achn040351, Achn066031, Achn136711, Achn371581, Achn146221, Achn355381, Achn172771, Achn123261, Achn349401, Achn226201, Achn135851, Achn036581, Achn072771, Achn170621, Achn038061,
Achn150251, Achn304081, Achn121261, Achn141341, Achn362301, Achn012311, Achn219041, Achn287881, Achn221191, Achn151611, Achn374671, Achn157991, Achn211151, Achn021871, Achn390091, Achn222951, Achn281321, Achn267621, Achn030871, Achn183801, Achn105621, Achn363401, Achn128831, Achn385291, Achn140581,
Achn216371, Achn319571, Achn060261, Achn317571, Achn051631, Achn056941, Achn352121, Achn304111, Achn374991, Achn354131, Achn359271, Achn254571, Achn278691, Achn364001, Achn133951, Achn325791, Achn336541, Achn010521, Achn093831, Achn222941, Achn238871, Achn182821, Achn363831, Achn111871, Achn242041,
Achn159971, Achn058351, Achn068311, Achn007441, Achn119231, Achn083691, Achn204251, Achn222191, Achn271781, Achn136371, Achn020021, Achn008491, Achn096351, Achn003431, Achn355351, Achn144341, Achn083071, Achn120011, Achn304371, Achn211611, Achn215671, Achn325011, Achn140311, Achn180011, Achn029101,
Achn190001, Achn106351, Achn153411, Achn341301, Achn173561, Achn363931, Achn001361, Achn135921, Achn022921, Achn231591, Achn075431, Achn141181, Achn341171, Achn222131, Achn103531, Achn247381, Achn368311, Achn193031, Achn110181, Achn357781, Achn087011, Achn180801, Achn212921, Achn232771, Achn127691,
Achn151751, Achn229211, Achn100961, Achn087431, Achn386071, Achn368111, Achn199221, Achn367221, Achn071821, Achn315221, Achn355981, Achn259851, Achn204121, Achn174951, Achn020691, Achn273121, Achn047611, Achn079311, Achn183281, Achn039681, Achn304271, Achn279631, Achn047871, Achn214671, Achn080181,
Achn035441, Achn074521, Achn177351, Achn008241, Achn336061, Achn066731, Achn079111, Achn167111, Achn151731, Achn085911, Achn241941, Achn047681, Achn109941, Achn183761, Achn068111, Achn372481, Achn291511, Achn222231, Achn323501, Achn233751, Achn117631, Achn068331, Achn079791, Achn256581, Achn039591,
Achn055831, Achn387711, Achn138031, Achn134881, Achn198541, Achn083171, Achn180281, Achn040961, Achn031051, Achn284931, Achn299201, Achn099761, Achn042021, Achn330761, Achn237331, Achn089391, Achn090201, Achn271611, Achn156291, Achn073861, Achn368361, Achn206741, Achn379651, Achn036551, Achn266291,
Achn273601, Achn039531, Achn012531, Achn067851, Achn069491, Achn163601, Achn275001, Achn092331, Achn096491, Achn051371, Achn347801, Achn081151, Achn377781, Achn065511, Achn263541, Achn195371, Achn102981, Achn182961, Achn174841, Achn144501, Achn342521, Achn347431, Achn136731, Achn270971, Achn212451,
Achn110351, Achn197601, Achn005171, Achn391041, Achn037251, Achn387441, Achn168901, Achn380571, Achn215131, Achn262841, Achn079301, Achn341951, Achn119061, Achn076341, Achn213121, Achn038691, Achn274881, Achn385211, Achn060391, Achn014611, Achn098511, Achn141001, Achn307731, Achn070231, Achn165621,
Achn052281, Achn069311, Achn088791, Achn344741, Achn148031, Achn278221, Achn190151, Achn130171, Achn198681, Achn009991, Achn360621, Achn244281, Achn071561, Achn349671, Achn061151, Achn304501, Achn042651, Achn172761, Achn325461, Achn294501, Achn301941, Achn119771, Achn354061, Achn054261, Achn266871,
Achn352381, Achn233061, Achn331761, Achn042521, Achn084651, Achn136921, Achn253881, Achn115461, Achn044931, Achn230441, Achn327151, Achn206961, Achn083741, Achn036931, Achn324321, Achn258581, Achn388411, Achn156681, Achn244421, Achn064921, Achn380801, Achn094401, Achn146091, Achn132821, Achn166751,
Achn150371, Achn023901, Achn277611, Achn024531, Achn020821, Achn235661, Achn213271, Achn246571, Achn192981, Achn379761, Achn189061, Achn030691, Achn143221, Achn166421, Achn135671, Achn295871, Achn211321, Achn257421, Achn124161, Achn141501, Achn146661, Achn306141, Achn385371, Achn176811, Achn295841,
Achn132021, Achn300051, Achn211361, Achn123641, Achn351781, Achn086131, Achn167911, Achn177091, Achn260071, Achn142621, Achn079351, Achn182041, Achn163481, Achn006291, Achn082781, Achn311971, Achn223281, Achn279461, Achn119851, Achn303041, Achn266491, Achn167571, Achn191911, Achn055361, Achn234211,
Achn068751, Achn187141, Achn002431, Achn193921, Achn281461, Achn038731, Achn138091, Achn265001, Achn381951, Achn001271, Achn027941, Achn217911, Achn122381, Achn125061, Achn002801, Achn144191, Achn070201, Achn284681, Achn268261, Achn083411, Achn339611, Achn081521, Achn057621, Achn096551, Achn222691,
Achn170291, Achn348651, Achn064091, Achn224871, Achn363811, Achn287421, Achn104091, Achn200621, Achn282601, Achn171881, Achn228011, Achn233941, Achn188021, Achn198021, Achn188651, Achn187031, Achn285331, Achn262941, Achn248201, Achn249501, Achn372921, Achn323241, Achn032641, Achn228621, Achn062301,
Achn291061, Achn307741, Achn266021, Achn264421, Achn157751, Achn140141, Achn298261, Achn044641, Achn227081, Achn348001, Achn197251, Achn271511, Achn204891, Achn328691, Achn277801, Achn075961, Achn187781, Achn341271, Achn074371, Achn118801, Achn060721, Achn000741, Achn174201, Achn383341, Achn163121,
Achn288301, Achn066321, Achn197181, Achn210691, Achn240101, Achn312691, Achn368051, Achn054631, Achn113531, Achn334781, Achn023691, Achn331361, Achn283311, Achn347611, Achn243661, Achn379881, Achn072121, Achn093921, Achn275771, Achn203081, Achn261761, Achn246341, Achn116231, Achn331781, Achn352321,
Achn381331, Achn253041, Achn345801, Achn172781, Achn376911, Achn198461, Achn133611, Achn325051, Achn081031, Achn349731, Achn174221, Achn198071, Achn337761, Achn352941, Achn095821, Achn025511, Achn243001, Achn013811, Achn231191, Achn291801, Achn306211, Achn230941, Achn013351, Achn134931, Achn354081,
Achn386231, Achn183071, Achn168061, Achn273131, Achn332231, Achn183631, Achn378111, Achn236581, Achn085591, Achn220401, Achn085481, Achn379051, Achn034721, Achn353701, Achn116761, Achn014211, Achn275821, Achn273431, Achn152631, Achn173381, Achn061371, Achn291371, Achn205551, Achn032231, Achn245131,
Achn007581, Achn107121, Achn255971, Achn028171, Achn099041, Achn081391, Achn255681, Achn185371, Achn285961, Achn357181, Achn098381, Achn274191, Achn214521, Achn186641, Achn051081, Achn051381, Achn117081, Achn115951, Achn233171, Achn070221, Achn117481, Achn006091, Achn231221, Achn292321, Achn042011,
Achn342061, Achn311821, Achn269341, Achn047671, Achn222461, Achn170151, Achn088631, Achn328941, Achn252631, Achn173091, Achn290721, Achn282911, Achn300431, Achn061891, Achn166401, Achn234721, Achn251751, Achn351451, Achn146081, Achn359471, Achn090821, Achn302901, Achn250541, Achn051411, Achn059361,
Achn348371, Achn078051, Achn387461, Achn130621, Achn055341, Achn142681, Achn375421, Achn317351, Achn274821, Achn128971, Achn296091, Achn390441, Achn213451, Achn052631, Achn219361, Achn365051, Achn122281, Achn149221, Achn109451, Achn042381, Achn264441, Achn305561, Achn091271, Achn381541, Achn259241,
Achn076741, Achn355161, Achn297361, Achn378431, Achn363211, Achn261991, Achn044421, Achn387651, Achn218951, Achn139761, Achn282141, Achn037441, Achn031551, Achn082541, Achn142101, Achn036291, Achn146281, Achn238211, Achn080381, Achn307091, Achn232671, Achn339721, Achn312651, Achn342311, Achn081071,
Achn378341, Achn062131, Achn135731, Achn000891, Achn353581, Achn136391, Achn094931, Achn310201, Achn360681, Achn327921, Achn078581, Achn031581, Achn367041, Achn207391, Achn152581, Achn063691, Achn211571, Achn366541, Achn378781, Achn064511, Achn099331, Achn075241, Achn190691, Achn131571, Achn070751,
Achn121111, Achn155561, Achn079761, Achn043281, Achn117211, Achn349301, Achn389751, Achn178921, Achn149161, Achn094191, Achn344171, Achn005951, Achn183941, Achn272971, Achn133521, Achn378571, Achn266351, Achn291501, Achn116731, Achn149721, Achn207071, Achn259751, Achn349551, Achn089151, Achn196651,
Achn318831, Achn160351, Achn251051, Achn210101, Achn306881, Achn144761, Achn227461, Achn001031, Achn352851, Achn010551, Achn060171, Achn018681, Achn017571, Achn228651, Achn066481, Achn244921, Achn160321, Achn042881, Achn035141, Achn022361, Achn173931, Achn005961, Achn368721, Achn270621, Achn172881,
Achn159041, Achn153421, Achn174141, Achn243361, Achn377681, Achn383881, Achn159641, Achn270111, Achn276351, Achn312981, Achn101571, Achn165761, Achn289161, Achn124351, Achn122931, Achn288081, Achn048891, Achn247971, Achn361551, Achn186821, Achn342841, Achn313341, Achn128361, Achn388881, Achn256371,
Achn308891, Achn232351, Achn021951, Achn067021, Achn242751, Achn299911, Achn274991, Achn330451, Achn029531, Achn137271, Achn314561, Achn186081, Achn113691, Achn194451, Achn262901, Achn270161, Achn150801, Achn330461, Achn132421, Achn285511, Achn105861, Achn102481, Achn340071, Achn154401, Achn080961,
Achn244601, Achn092721, Achn390471, Achn139351, Achn207891, Achn319651, Achn080331, Achn332551, Achn037071, Achn380821, Achn050521, Achn008001, Achn250831, Achn151481, Achn355261, Achn364301, Achn076031, Achn039061, Achn318871, Achn195991, Achn159461, Achn344221, Achn341431, Achn357881, Achn066801,
Achn304431, Achn211371, Achn328651, Achn255051, Achn180241, Achn172461, Achn200791, Achn216041, Achn304811, Achn068651, Achn039611, Achn241231, Achn211511, Achn305581, Achn313271, Achn152341, Achn064461, Achn334931, Achn138631, Achn178381, Achn036091, Achn013371, Achn247371, Achn056701, Achn336631,
Achn161631, Achn344391, Achn181381, Achn373131, Achn242601, Achn340851, Achn128111, Achn126301, Achn196141, Achn196321, Achn240671, Achn031601, Achn130241, Achn292481, Achn042911, Achn211991, Achn227421, Achn147541, Achn326101, Achn005401, Achn196621, Achn262681, Achn201911, Achn247121, Achn056561,
Achn236171, Achn125151, Achn112771, Achn018871, Achn027421, Achn210881, Achn355471, Achn236221, Achn075721, Achn121421, Achn331991, Achn263041, Achn371991, Achn368741, Achn085901, Achn043901, Achn211931, Achn044861, Achn311961, Achn341651, Achn160931, Achn155821, Achn193681, Achn155271, Achn262121,
Achn376331, Achn229901, Achn076631, Achn390161, Achn236891, Achn361691, Achn339081, Achn079321, Achn062791, Achn363801, Achn158741, Achn327471, Achn307261, Achn179601, Achn282021, Achn189441, Achn008591, Achn320911, Achn041311, Achn359411, Achn290471, Achn373721, Achn228371, Achn041961, Achn304051,
Achn093091, Achn040271, Achn149861, Achn126831, Achn220221, Achn125391, Achn213421, Achn372321, Achn309511, Achn229161, Achn254391, Achn157261, Achn080511, Achn086481, Achn050351, Achn119191, Achn091591, Achn158801, Achn041801, Achn060841, Achn157571, Achn018831, Achn046911, Achn336881, Achn039821,
Achn343081, Achn321701, Achn320721, Achn286071, Achn137281, Achn142291, Achn136011, Achn332171, Achn311921, Achn098571, Achn158851, Achn304901, Achn019511, Achn344011, Achn186061, Achn132851, Achn384031, Achn051801, Achn280661, Achn236981, Achn233741, Achn358831, Achn263241, Achn106421, Achn332321,
Achn100041, Achn276121, Achn075191, Achn324111, Achn292391, Achn120601, Achn092671, Achn250891, Achn259081, Achn154291, Achn026481, Achn386891, Achn245991, Achn125851, Achn345171, Achn087581, Achn344251, Achn285501, Achn175001, Achn166301, Achn268141, Achn008851, Achn253941, Achn035541, Achn117401,
Achn369901, Achn153111, Achn297601, Achn127181, Achn301791, Achn269051, Achn152521, Achn046461, Achn094501, Achn264961, Achn130691, Achn183891, Achn274301, Achn083771, Achn251411, Achn373991, Achn366441, Achn102321, Achn114281, Achn287601, Achn010741, Achn337541, Achn151521, Achn069801, Achn103871,
Achn129681, Achn294551, Achn029061, Achn156851, Achn335601, Achn159871, Achn378551, Achn365451, Achn053871, Achn230251, Achn270571, Achn357921, Achn059041, Achn092861, Achn360641, Achn255781, Achn325371, Achn184671, Achn135901, Achn196681, Achn375771, Achn054291, Achn145441, Achn321271, Achn338341,
Achn180221, Achn117761, Achn246661, Achn286051, Achn391101, Achn180561, Achn389241, Achn318901, Achn061541, Achn337031, Achn061211, Achn333961, Achn314231, Achn023001, Achn084531, Achn131681, Achn059601, Achn154911, Achn032491, Achn030101, Achn328241, Achn271021, Achn365241, Achn229281, Achn204791,
Achn138151, Achn248151, Achn381261, Achn044431, Achn353101, Achn197301, Achn057501, Achn203311, Achn204721, Achn318381, Achn273851, Achn233101, Achn294961, Achn248041, Achn220191, Achn019541, Achn332911, Achn352311, Achn185171, Achn244481, Achn082831, Achn229261, Achn023471, Achn179701, Achn378081,
Achn160361, Achn245051, Achn222201, Achn140331, Achn079081, Achn357981, Achn219491, Achn151791, Achn212091, Achn368031, Achn023191, Achn186791, Achn282431, Achn241591, Achn224851, Achn238321, Achn343811, Achn075361, Achn090551, Achn072571, Achn279751, Achn203971, Achn162861, Achn190021, Achn252761,
Achn212181, Achn249071, Achn129831, Achn222981, Achn179981, Achn124291, Achn054841, Achn258041, Achn161591, Achn151311, Achn291101, Achn346481, Achn100101, Achn304641, Achn005381, Achn103141, Achn336971, Achn369531, Achn208081, Achn083901, Achn159771, Achn292171, Achn186621, Achn297961, Achn312491,
Achn014751, Achn030471, Achn155831, Achn121361, Achn029751, Achn358331, Achn062051, Achn270561, Achn138221, Achn042111, Achn322731, Achn310591, Achn103061, Achn234351, Achn353921, Achn208651, Achn342941, Achn329361, Achn139391, Achn295981, Achn326761, Achn008211, Achn089471, Achn306581, Achn320521,
Achn213231, Achn248881, Achn232841, Achn307851, Achn050531, Achn148711, Achn232621, Achn345231, Achn173101, Achn172951, Achn262341, Achn351631, Achn296521, Achn368681, Achn127411, Achn363441, Achn276441, Achn383621, Achn352441, Achn202271, Achn014191, Achn362041, Achn222531, Achn187041, Achn363911,
Achn080821, Achn338671, Achn298121, Achn226581, Achn297491, Achn083811, Achn343501, Achn229831, Achn074981, Achn188611, Achn246611, Achn171591, Achn233901, Achn285441, Achn093201, Achn120151, Achn071781, Achn316981, Achn039991, Achn212031, Achn044491, Achn154071, Achn083241, Achn240851, Achn067291,
Achn320611, Achn261041, Achn225061, Achn323811, Achn353341, Achn355101, Achn373201, Achn349271, Achn118041, Achn368761, Achn103431, Achn125071, Achn070671, Achn143851, Achn070251, Achn175011, Achn313881, Achn197211, Achn045481, Achn143391, Achn016191, Achn008581, Achn383371, Achn368191, Achn072781,
Achn244221, Achn201471, Achn363541, Achn342021, Achn287831, Achn293781, Achn040121, Achn095601, Achn096721, Achn005071, Achn009011, Achn124651, Achn122371, Achn101241, Achn271161, Achn162261, Achn286321, Achn346631, Achn355961, Achn019071, Achn351381, Achn237051, Achn079911, Achn312281, Achn024761,
Achn017741, Achn254691, Achn164561, Achn266761, Achn336071, Achn385571, Achn232371, Achn165361, Achn148061, Achn284631, Achn117251, Achn252751, Achn241711, Achn087071, Achn108741, Achn231811, Achn352761, Achn374281, Achn271951, Achn344301, Achn165321, Achn043911, Achn175511, Achn185281, Achn001061,
Achn111641, Achn148811, Achn231061, Achn029821, Achn307661, Achn014941, Achn100751, Achn020551, Achn289111, Achn225221, Achn233071, Achn168111, Achn207081, Achn299871, Achn092161, Achn226361, Achn269961, Achn117431, Achn365031, Achn056481, Achn209271, Achn325741, Achn218901, Achn114391, Achn334981,
Achn222641, Achn073981, Achn319681, Achn157231, Achn001331, Achn282541, Achn230061, Achn170581, Achn152471, Achn181151, Achn279081, Achn184511, Achn042251, Achn243841, Achn033201, Achn360481, Achn152931, Achn298601, Achn174261, Achn009741, Achn277971, Achn081171, Achn056411, Achn306161, Achn336321,
Achn077481, Achn226071, Achn094371, Achn148181, Achn036751, Achn384011, Achn080591, Achn361131, Achn135131, Achn158621, Achn079281, Achn283831, Achn195411, Achn080091, Achn072221, Achn215791, Achn323731, Achn251161, Achn364981, Achn040991, Achn237291, Achn370591, Achn235401, Achn266691, Achn290191,
Achn053931, Achn053411, Achn317231, Achn119721, Achn034111, Achn333501, Achn059371, Achn314961, Achn114241, Achn133201, Achn255141, Achn001571, Achn246591, Achn299671, Achn282781, Achn242031, Achn249821, Achn319761, Achn361981, Achn372251, Achn351101, Achn134391, Achn315341, Achn026661, Achn123051,
Achn239871, Achn337451, Achn262551, Achn000441, Achn303531, Achn015001, Achn042051, Achn313051, Achn157701, Achn053251, Achn308611, Achn229591, Achn062921, Achn349461, Achn088711, Achn214921, Achn006431, Achn037361, Achn361261, Achn360321, Achn381681, Achn208641, Achn127071, Achn016621, Achn135721,
Achn324341, Achn260161, Achn026881, Achn091141, Achn132061, Achn253101, Achn232991, Achn347381, Achn015341, Achn246121, Achn059671, Achn155371, Achn050221, Achn333741, Achn004271, Achn347181, Achn021331, Achn260701, Achn002451, Achn078991, Achn097511, Achn210191, Achn115781, Achn344791, Achn230681,
Achn221141, Achn328231, Achn323131, Achn091101, Achn242361, Achn190371, Achn343321, Achn017251, Achn319661, Achn300551, Achn068711, Achn295831, Achn098461, Achn148621, Achn085711, Achn311561, Achn082811, Achn122991, Achn114251, Achn186491, Achn108981, Achn284281, Achn094481, Achn173581, Achn267391,
Achn046851, Achn312631, Achn000551, Achn083511, Achn203221, Achn055501, Achn230381, Achn040311, Achn372561, Achn059611, Achn252611, Achn365271, Achn006601, Achn028411, Achn178841, Achn267611, Achn289611, Achn233011, Achn053701, Achn150331, Achn032371, Achn123971, Achn352641, Achn166591, Achn225311,
Achn192911, Achn066601, Achn331841, Achn283481, Achn170671, Achn166631, Achn185291, Achn260181, Achn229001, Achn205281, Achn390901, Achn225171, Achn160461, Achn137421, Achn019211, Achn101921, Achn159541, Achn222081, Achn021371, Achn069651, Achn244861, Achn127871, Achn058211, Achn259991, Achn131001,
Achn050611, Achn094831, Achn095651, Achn269221, Achn075731, Achn273511, Achn040131, Achn140761, Achn298411, Achn206171, Achn383381, Achn117971, Achn048881, Achn225021, Achn020491, Achn274531, Achn015751, Achn244051, Achn371631, Achn109251, Achn016231, Achn214641, Achn040441, Achn335831, Achn380481,
Achn151831, Achn238671, Achn092541, Achn218091, Achn070171, Achn034681, Achn222661, Achn335801, Achn175051, Achn007721, Achn195331, Achn305951, Achn156091, Achn044781, Achn218171, Achn088691, Achn386111, Achn008361, Achn020441, Achn219811, Achn119101, Achn062931, Achn240381, Achn322181, Achn171851,
Achn070301, Achn301811, Achn052691, Achn077091, Achn031281, Achn042831, Achn080161, Achn316391, Achn274211, Achn357911, Achn263301, Achn363161, Achn370241, Achn311521, Achn304571, Achn097841, Achn240981, Achn257721, Achn097611, Achn311131, Achn198081, Achn038011, Achn307081, Achn072801, Achn378301,
Achn333181, Achn191011, Achn208321, Achn377141, Achn284141, Achn240761, Achn182371, Achn333441, Achn308871, Achn163021, Achn191441, Achn129451, Achn143981, Achn309081, Achn146061, Achn241571, Achn126841, Achn180371, Achn049041, Achn277901, Achn092491, Achn247741, Achn078631, Achn048911, Achn070661,
Achn319591, Achn205241, Achn198221, Achn060311, Achn199461, Achn092691, Achn163541, Achn018031, Achn267361, Achn097571, Achn121901, Achn243291, Achn096911, Achn060251, Achn091081, Achn212701, Achn186181, Achn115351, Achn005731, Achn094581, Achn284751, Achn289901, Achn114061, Achn132441, Achn224111,
Achn378511, Achn072941, Achn332581, Achn028351, Achn016001, Achn214761, Achn234391, Achn255951, Achn070861, Achn389371, Achn280551, Achn177441, Achn159221, Achn244971, Achn114871, Achn169851, Achn383231, Achn298961, Achn077981, Achn384771, Achn032451, Achn166151, Achn251821, Achn116661, Achn081731
